Starch and sucrose metabolism - Candidatus Phytoplasma ziziphi
KEGG pathway pzi00500
Organism: Candidatus Phytoplasma ziziphi (Prokaryotes > Bacteria > Mycoplasmatota > Phytoplasma)
Derived from the reference map by orthology, which does not show that the pathway is active here.
Class: Metabolism > Carbohydrate metabolism

## Reactions
- D-Glucose 6-phosphate <=> D-Fructose 6-phosphate (R00771, EC 5.3.1.9). Catalysed by glucose-6-phosphate isomerase: CWO85_01610.
- Sucrose <=> D-Fructose + D-Glucose 1-phosphate. Sucrose + Orthophosphate <=> D-Fructose + D-Glucose 1-phosphate (R00803, EC 2.4.1.7). Catalysed by sucrose phosphorylase: gtfA (CWO85_02970).
